Carbohydrate-active enzymes of one genome, by CAZy family (locus or protein name [GenBank protein]).
Glycoside Hydrolases (GH) in 10 proteins; GlycosylTransferases (GT) in 31 proteins; Carbohydrate Esterases (CE) in 3 proteins; Carbohydrate-Binding Modules (CBM) in 2 proteins

GH3 (1): NXG62_10525 [XTB74116.1]
GH18 (1): NXG62_02610 [XTB75258.1]
GH23 (2): NXG62_00195 [XTB74796.1]; NXG62_10860 [XTB74181.1]
GH25 (2): NXG62_10950 [XTB74199.1]; NXG62_13850 [XTB74740.1]
GH170 (1): NXG62_10495 [XTB74111.1]
GT2 (10): NXG62_06725 [XTB76022.1]; NXG62_01190 [XTB74984.1]; NXG62_06015 [XTB75885.1]; NXG62_00965 (fragment) [XTB74942.1]; NXG62_00850 [XTB74920.1]; NXG62_00955 (fragment) [XTB74940.1]; NXG62_06005 [XTB75883.1]; NXG62_00890 [XTB74928.1]; NXG62_05670 [XTB75817.1]; NXG62_00870 [XTB74924.1]
GT4 (3): NXG62_05710 [XTB75825.1]; NXG62_00895 [XTB74929.1]; NXG62_05690 [XTB75821.1]
GT5 (1): NXG62_02545 (GlgA) [XTB75245.1]
GT9 (3): NXG62_05685 [XTB75820.1]; NXG62_01115 [XTB74970.1]; NXG62_01120 [XTB74971.1]
GT11 (1): NXG62_00860 [XTB74922.1]
GT19 (1): NXG62_06985 (LpxB) [XTB73463.1]
GT26 (1): NXG62_06740 [XTB76025.1]
GT28 (2): NXG62_01060 (MurG) [XTB74961.1]; NXG62_04190 [XTB75544.1]
GT30 (1): NXG62_06975 [XTB73461.1]
GT35 (1): NXG62_02535 [XTB75243.1]
GT51 (2): NXG62_06775 [XTB76032.1]; NXG62_07020 [XTB73470.1]
GT111 (1): NXG62_00885 [XTB74927.1]
GT119 (2): NXG62_03145 (RodA) (fragment) [XTB76074.1]; NXG62_11345 [XTB74273.1]
GT121 (1): NXG62_07030 [XTB73472.1]
GT131 (1): NXG62_00925 (fragment) [XTB76149.1]
CE4 (1): NXG62_12415 [XTB74476.1]
CE9 (1): NXG62_10510 (NagA) [XTB74114.1]
CE11 (1): NXG62_07005 (LpxC) (fragment) [XTB73467.1]
CBM34+GH13+GH77 (1): NXG62_02550 (MalQ) [XTB75246.1]
CBM48+GH13 (1): NXG62_02540 (GlgB) [XTB75244.1]

The entry described above is Megasphaera sueciensis TMW 2.2488.